Carbohydrate-active enzymes of one genome, by CAZy family (locus or protein name [GenBank protein]).
Glycoside Hydrolases (GH) in 76 proteins; GlycosylTransferases (GT) in 49 proteins; Polysaccharide Lyases (PL) in 1 proteins; Carbohydrate Esterases (CE) in 7 proteins; Auxiliary Activitys (AA) in 3 proteins; Carbohydrate-Binding Modules (CBM) in 29 proteins

GH1
  MTP02_57250 [BDH54714.1]
  MTP02_42890 [BDH53278.1]
  MTP02_39970 [BDH52986.1]
  MTP02_20140 [BDH51003.1]
GH2
  MTP02_05340 [BDH49523.1]
GH2+CBM42
  MTP02_17240 [BDH50713.1]
GH3
  MTP02_46200 [BDH53609.1]
  MTP02_43480 [BDH53337.1]
  MTP02_01700 [BDH49159.1]
  MTP02_16100 [BDH50599.1]
GH4
  MTP02_44060 [BDH53395.1]
  MTP02_45150 [BDH53504.1]
GH6
  MTP02_14570 [BDH50446.1]
  MTP02_17850 [BDH50774.1]
GH6+CBM3
  MTP02_22730 [BDH51262.1]
GH13
  MTP02_14300 [BDH50419.1]
  MTP02_07550 [BDH49744.1]
  MTP02_07580 [BDH49747.1]
  MTP02_10650 [BDH50054.1]
  MTP02_47600 [BDH53749.1]
  MTP02_14290 (Glge1) [BDH50418.1]
GH13+CBM20
  MTP02_47620 [BDH53751.1]
GH15
  MTP02_51630 [BDH54152.1]
  MTP02_09840 [BDH49973.1]
GH16
  MTP02_02410 [BDH49230.1]
GH18
  MTP02_55300 [BDH54519.1]
  MTP02_42080 [BDH53197.1]
  MTP02_12050 [BDH50194.1]
GH19
  MTP02_08650 [BDH49854.1]
GH20
  MTP02_40510 [BDH53040.1]
  MTP02_18770 [BDH50866.1]
GH23
  MTP02_33300 [BDH52319.1]
GH25
  MTP02_02190 [BDH49208.1]
  MTP02_14120 [BDH50401.1]
  MTP02_15470 [BDH50536.1]
GH31
  MTP02_55630 [BDH54552.1]
GH32
  MTP02_06440 [BDH49633.1]
  MTP02_06390 (LevB) [BDH49628.1]
GH39
  MTP02_52160 [BDH54205.1]
GH43
  MTP02_15220 [BDH50511.1]
GH46
  MTP02_49700 [BDH53959.1]
  MTP02_06520 [BDH49641.1]
GH63
  MTP02_45640 (fragment) [BDH53553.1]
GH64
  MTP02_03290 [BDH49318.1]
GH65
  MTP02_17540 [BDH50743.1]
GH77
  MTP02_44130 [BDH53402.1]
GH81
  MTP02_08160 [BDH49805.1]
GH84
  MTP02_21350 [BDH51124.1]
GH84+CBM32
  MTP02_44110 [BDH53400.1]
GH87
  MTP02_09180 [BDH49907.1]
GH114
  MTP02_08640 [BDH49853.1]
GH171
  MTP02_52460 [BDH54235.1]
GH176
  MTP02_45630 [BDH53552.1]
GH178
  MTP02_46780 [BDH53667.1]
GH183
  MTP02_40540 [BDH53043.1]
GH184
  MTP02_17110 [BDH50700.1]
GH193
  MTP02_58660 [BDH54855.1]
GHnc
  MTP02_09520 [BDH49941.1]
  MTP02_16680 [BDH50657.1]
  MTP02_42340 [BDH53223.1]
  MTP02_51360 [BDH54125.1]
  MTP02_49960 [BDH53985.1]
  MTP02_40950 [BDH53084.1]
  MTP02_46700 [BDH53659.1]
GHnc+CBM50
  MTP02_20490 [BDH51038.1]
  MTP02_57550 [BDH54744.1]
  MTP02_51830 [BDH54172.1]
  MTP02_20500 [BDH51039.1]
GT1
  MTP02_59900 [BDH54979.1]
  MTP02_06220 [BDH49611.1]
  MTP02_06100 [BDH49599.1]
  MTP02_45110 [BDH53500.1]
GT2
  MTP02_19140 [BDH50903.1]
  MTP02_40720 [BDH53061.1]
  MTP02_19590 [BDH50948.1]
  MTP02_40570 [BDH53046.1]
  MTP02_14590 [BDH50448.1]
  MTP02_19110 [BDH50900.1]
  MTP02_17830 [BDH50772.1]
  MTP02_32590 [BDH52248.1]
  MTP02_25100 [BDH51499.1]
  MTP02_52230 [BDH54212.1]
  MTP02_55360 [BDH54525.1]
  MTP02_26540 (GtrB) [BDH51643.1]
GT4
  MTP02_34770 (MshA) [BDH52466.1]
  MTP02_19120 [BDH50901.1]
  MTP02_46760 [BDH53665.1]
  MTP02_51840 [BDH54173.1]
  MTP02_10060 [BDH49995.1]
  MTP02_16710 [BDH50660.1]
  MTP02_03280 (fragment) [BDH49317.1]
  MTP02_51600 [BDH54149.1]
  MTP02_54410 [BDH54430.1]
  MTP02_48630 [BDH53852.1]
GT20
  MTP02_24640 [BDH51453.1]
GT28
  MTP02_49100 (MurG) [BDH53899.1]
GT35
  MTP02_14260 [BDH50415.1]
GT39
  MTP02_21380 [BDH51127.1]
GT44
  MTP02_39250 [BDH52914.1]
GT51
  MTP02_42440 [BDH53233.1]
  MTP02_30690 [BDH52058.1]
  MTP02_18110 [BDH50800.1]
  MTP02_28100 [BDH51799.1]
GT81
  MTP02_24630 [BDH51452.1]
GT87
  MTP02_46690 [BDH53658.1]
  MTP02_44820 [BDH53471.1]
  MTP02_24260 (fragment) [BDH51415.1]
GT119
  MTP02_49090 [BDH53898.1]
  MTP02_44570 [BDH53446.1]
  MTP02_31250 [BDH52114.1]
  MTP02_15320 [BDH50521.1]
GTnc
  MTP02_31770 [BDH52166.1]
  MTP02_51890 [BDH54178.1]
  MTP02_19130 [BDH50902.1]
  MTP02_52220 [BDH54211.1]
  MTP02_02860 [BDH49275.1]
PL31
  MTP02_50000 [BDH53989.1]
CE1
  MTP02_44100 [BDH53399.1]
CE4
  MTP02_57720 [BDH54761.1]
  MTP02_15480 [BDH50537.1]
CE4+GT2
  MTP02_18930 [BDH50882.1]
CE9
  MTP02_24730 [BDH51462.1]
CE14
  MTP02_41610 (McA) [BDH53150.1]
  MTP02_17280 (MshB) [BDH50717.1]
AA10
  MTP02_24750 [BDH51464.1]
  MTP02_17800 [BDH50769.1]
  MTP02_52110 [BDH54200.1]
CBM2+GH18
  MTP02_14950 [BDH50484.1]
  MTP02_14960 [BDH50485.1]
CBM6
  MTP02_04020 [BDH49391.1]
  MTP02_09220 [BDH49911.1]
CBM12
  MTP02_41810 [BDH53170.1]
  MTP02_41820 [BDH53171.1]
CBM13
  MTP02_37650 [BDH52754.1]
CBM32+CBM32+CBM32+GH87
  MTP02_43790 [BDH53368.1]
CBM32+GH55
  MTP02_09150 [BDH49904.1]
CBM35
  MTP02_58390 [BDH54828.1]
  MTP02_24780 [BDH51467.1]
CBM48+GH13
  MTP02_07540 [BDH49743.1]
  MTP02_47630 [BDH53752.1]
  MTP02_14180 [BDH50407.1]
  MTP02_14320 (Glgb1) [BDH50421.1]
CBM50
  MTP02_04440 [BDH49433.1]
  MTP02_05610 [BDH49550.1]
CBMnc
  MTP02_42500 [BDH53239.1]
  MTP02_05510 [BDH49540.1]
  MTP02_05330 [BDH49522.1]
  MTP02_45180 [BDH53507.1]

This is Streptomyces albus G153.